# Cd47
Organism: Mus musculus (translated from human by orthology)
Evidence: text mining, prediction, high-throughput screens or automatic expansion of pathway diagrams; not curated as such by hand
Identifier: A0A2R8W6P0

Text-mined or predicted regulation:
1. Transcription factors without a cited paper, each regulates transcription of Cd47: Cebpa, E2f4, Egr1, Fos, Foxa1, Gata2, Gata3, Mitf, Runx1, Sox2, Tal1, Tfap2c [PAZAR, DoRothEA confidence D]; Esr1, Ets1, Stat1 [ARACNe-GTEx, PAZAR, DoRothEA confidence D]; Irf1 [ARACNe-GTEx, ReMap, DoRothEA confidence C]; Kmt2a [ReMap, DoRothEA confidence D]